Aminoacyl-tRNA biosynthesis in Desulfovibrionaceae bacterium CIM:MAG 900 (metagenomic species pangenome msp_0226)
Subsystem of Gut microbiome atlas model msp_0226, a genome-scale metabolic model of Desulfovibrionaceae bacterium CIM:MAG 900 (metagenomic species pangenome msp_0226). It holds 18 reactions.
The model file names no subsystems; reactions are grouped by the subsystem or pathway that their identifiers have in BiGG, VMH, KEGG or MetaCyc, so a group may be only a fragment of its pathway.

- ATP + H+ + L-Tyrosine + tRNA(Tyr) → PPi + AMP + L-Tyrosyl-tRNA(Tyr) in the cytosol. L-Tyrosine:tRNA(Tyr) ligase (AMP-forming) (EC 6.1.1.1), no gene assigned.
- ATP + L-Alanine + H+ + tRNA(Ala) → PPi + AMP + L-Alanyl-tRNA in the cytosol. L-Alanine:tRNA(Ala) ligase (AMP-forming) (EC 6.1.1.7), no gene assigned.
- ATP + L-Arginine + H+ + tRNA(Arg) → PPi + AMP + L-Arginyl-tRNA in the cytosol. L-Arginine:tRNA(Arg) ligase (AMP-forming) (EC 6.1.1.19), no gene assigned.
- ATP + H+ + L-Asparagine + tRNA(Asn) → PPi + AMP + Asn-tRNA(Asn) in the cytosol. L-Asparagine:tRNA(Asn) ligase (AMP-forming) (EC 6.1.1.22), no gene assigned.
- ATP + H+ + L-Cysteine + tRNA(Cys) → PPi + AMP + L-Cysteinyl-tRNA(Cys) in the cytosol. L-Cysteine:tRNA(Cys) ligase (AMP-forming) (EC 6.1.1.16), no gene assigned.
- ATP + L-Glutamine + H+ + tRNA(Gln) → PPi + AMP + Gln-tRNA(Gln) in the cytosol. L-Glutamine:tRNA(Gln) ligase (AMP-forming) (EC 6.1.1.18), no gene assigned.
- ATP + Glycine + H+ + tRNA(Gly) → PPi + AMP + Glycyl-tRNA(Gly) in the cytosol. Glycine:tRNA(Gly) ligase (AMP-forming) (EC 6.1.1.14), no gene assigned.
- ATP + H+ + L-Histidine + tRNA(His) → PPi + AMP + L-Histidyl-tRNA(His) in the cytosol. L-Histidine:tRNA(His) ligase (AMP-forming) (EC 6.1.1.21), no gene assigned.
- ATP + H+ + L-Isoleucine + tRNA(Ile) → PPi + AMP + L-Isoleucyl-tRNA(Ile) in the cytosol. L-Isoleucine:tRNA(Ile) ligase (AMP-forming) (EC 6.1.1.5), no gene assigned.
- ATP + H+ + L-Leucine + tRNA(Leu) → PPi + AMP + L-Leucyl-tRNA in the cytosol. L-Leucine:tRNA(Leu) ligase (AMP-forming) (EC 6.1.1.4), no gene assigned.
- ATP + L-Methionine + H+ + tRNA(Met) → PPi + AMP + L-Methionyl-tRNA in the cytosol. L-Methionine:tRNAMet ligase (AMP-forming) (EC 6.1.1.10), no gene assigned.
- ATP + L-Phenylalanine + H+ + tRNA(Phe) → PPi + AMP + L-Phenylalanyl-tRNA(Phe) in the cytosol. L-Phenylalanine:tRNA(Ala) ligase (AMP-forming) (EC 6.1.1.20), no gene assigned.
- ATP + H+ + L-Proline + tRNA(Pro) → PPi + AMP + L-Prolyl-tRNA(Pro) in the cytosol. L-Proline:tRNA(Pro) ligase (AMP-forming) (EC 6.1.1.15), no gene assigned.
- ATP + L-Serine + tRNA(Ser) → PPi + AMP + L-Seryl-tRNA(Ser) in the cytosol. L-Serine:tRNA(Ser) ligase (AMP-forming) (EC 6.1.1.11), no gene assigned.
- ATP + L-Threonine + tRNA(Thr) → PPi + AMP + L-Threonyl-tRNA(Thr) in the cytosol. L-Threonine:tRNA(Thr) ligase (AMP-forming) (EC 6.1.1.3), no gene assigned.
- ATP + L-Tryptophan + H+ + tRNA(Trp) → PPi + AMP + L-Tryptophanyl-tRNA(Trp) in the cytosol. L-Tryptophan -tRNA(Trp) ligase (AMP-forming) (EC 6.1.1.2), no gene assigned.
- ATP + H+ + L-Valine + tRNA(Val) → PPi + AMP + L-Valyl-tRNA(Val) in the cytosol. L-Valine:tRNAVal ligase (AMP-forming) (EC 6.1.1.9), no gene assigned.
- ATP + L-Aspartate + H+ + tRNA(Asp) → PPi + AMP + L-Aspartyl-tRNA(Asp) in the cytosol. L-Aspartate:tRNA(Asp) ligase (AMP-forming) (EC 6.1.1.12, 6.1.1.23), no gene assigned.